Protein lipoylation via endogenous pathway in Lysobacter enzymogenes

Class: Protein modification. Proteins placed by automatic annotation (unreviewed entries).

Sub-pathway: protein N(6)-(lipoyl)lysine from octanoyl-[acyl-carrier-protein]
Step 1 of 2: lipoyl(octanoyl) transferase (EC 2.3.1.181). Genes: lipB (GLE_4476, A0A0S2DN23)
  octanoyl-[ACP] + L-lysyl-[protein] = N(6)-octanoyl-L-lysyl-[protein] + holo-[ACP] + H(+) [RHEA:17665]
Step 2 of 2: lipoyl synthase (EC 2.8.1.8). Genes: lipA (GLE_4475, A0A0S2DNT9)
  [[Fe-S] cluster scaffold protein carrying a second [4Fe-4S](2+) cluster] + N(6)-octanoyl-L-lysyl-[protein] + 2 oxidized [2Fe-2S]-[ferredoxin] + 2 S-adenosyl-L-methionine + 4 H(+) = [[Fe-S] cluster scaffold protein] + N(6)-[(R)-dihydrolipoyl]-L-lysyl-[protein] + 4 Fe(3+) + 2 hydrogen sulfide + 2 5'-deoxyadenosine + 2 L-methionine + 2 reduced [2Fe-2S]-[ferredoxin] [RHEA:16585]
